# Secondary metabolism > betaines > glycinebetaine biosynthesis > choline monooxygenase

Organism: Cardamine hirsuta
Source: MapMan bin assignment (PLAZA 5.0)

Genes assigned to this bin (1):
- CARHR237790

Identifier: 9.3.1.1
Parent bin: Secondary metabolism > betaines > glycinebetaine biosynthesis
